alpha-Linolenic acid metabolism - Podarcis raffonei (Aeolian wall lizard)
KEGG pathway praf00592
Organism: Podarcis raffonei (Aeolian wall lizard) (Eukaryotes > Animals > Reptiles > Squamata)
Derived from the reference map by orthology, which does not show that the pathway is active here.
Class: Metabolism > Lipid metabolism

Reactions:
  OPC8-CoA => trans-2-Enoyl-OPC8-CoA. OPC8-CoA + FAD <=> trans-2-Enoyl-OPC8-CoA + FADH2 (R07888, EC 1.3.3.6). Catalysed by acyl-CoA oxidase: ACOX1 (128407510), ACOX3 (128420647).
  3-Oxo-OPC8-CoA => OPC6-CoA. OPC6-CoA + Acetyl-CoA <=> CoA + 3-Oxo-OPC8-CoA (R07891, EC 2.3.1.16). Catalysed by acetyl-CoA acyltransferase 1: ACAA1 (128423909).
  OPC6-CoA => trans-2-Enoyl-OPC6-CoA. OPC6-CoA + FAD <=> trans-2-Enoyl-OPC6-CoA + FADH2 (R07892, EC 1.3.3.6). Catalysed by acyl-CoA oxidase: ACOX1, ACOX3.
  3-Oxo-OPC6-CoA => OPC4-CoA. OPC4-CoA + Acetyl-CoA <=> CoA + 3-Oxo-OPC6-CoA (R07895, EC 2.3.1.16). Catalysed by acetyl-CoA acyltransferase 1: ACAA1.
  OPC4-CoA => trans-2-Enoyl-OPC4-CoA. OPC4-CoA + FAD <=> trans-2-Enoyl-OPC4-CoA + FADH2 (R07896, EC 1.3.3.6). Catalysed by acyl-CoA oxidase: ACOX1, ACOX3.
  3-Oxo-OPC4-CoA => (+)-7-Isojasmonic acid CoA. (+)-7-Isojasmonic acid CoA + Acetyl-CoA <=> CoA + 3-Oxo-OPC4-CoA (R07899, EC 2.3.1.16). Catalysed by acetyl-CoA acyltransferase 1: ACAA1.
  (9Z,12Z,15Z)-Octadecatrienoic acid => Stearidonic acid. (9Z,12Z,15Z)-Octadecatrienoic acid + Reduced acceptor + Oxygen <=> Stearidonic acid + Acceptor + 2 H2O (R07861, EC 1.14.19.-). Catalysed by acyl-CoA 6-desaturase (Delta-6 desaturase): 128417635.
  Phosphatidylcholine => (9Z,12Z,15Z)-Octadecatrienoic acid. Phosphatidylcholine + H2O <=> 1-Acyl-sn-glycero-3-phosphocholine + (9Z,12Z,15Z)-Octadecatrienoic acid (R07859, EC 3.1.1.4). Catalysed by secretory phospholipase A2: 128401962, PROCA1 (128402755), PLA2G1B (128403351), PLA2G3 (128403961), 128404155, 128412771, PLA2G12B (128413984), 128419540, PLA2G2F (128419541), 128419542, 128419618, 128419742, 128420319, PLA2G12A (128421260); phospholipase B1, membrane-associated: PLB1 (128411027); cytosolic phospholipase A2: 128399281, 128400344, 128411249, 128411282, 128411290, 128411304, 128411312, 128411322, 128411330, PLA2G4F (128411363), 128411390, 128411401, 128411417, PLA2G4A (128415340).
